NAD(+) biosynthesis in Microbacterium bovistercoris

Class: Cofactor biosynthesis. Proteins placed by automatic annotation (unreviewed entries).

Sub-pathway: iminoaspartate from L-aspartate (oxidase route)
Step 1 of 1: L-aspartate oxidase (EC 1.4.3.16). Genes: DY023_03240 (A0A371NX68)
  L-aspartate + O2 = iminosuccinate + H2O2 [RHEA:25876]

Sub-pathway: nicotinate D-ribonucleotide from nicotinate
Step 1 of 1: nicotinate phosphoribosyltransferase (EC 6.3.4.21). Genes: DY023_15730 (A0A371NQ96)
  5-phospho-alpha-D-ribose 1-diphosphate + nicotinate + ATP + H2O = nicotinate beta-D-ribonucleotide + ADP + phosphate + diphosphate [RHEA:36163]

Sub-pathway: quinolinate from L-kynurenine
Step 2 of 3: kynureninase (EC 3.7.1.3). Genes: DY023_02340 (A0A371NXK2)
  L-kynurenine + H2O = anthranilate + L-alanine + H(+) [RHEA:16813]
  3-hydroxy-L-kynurenine + H2O = 3-hydroxyanthranilate + L-alanine + H(+) [RHEA:25143]

Sub-pathway: quinolinate from iminoaspartate
Step 1 of 1: quinolinate synthase (EC 2.5.1.72). Genes: nadA (DY023_03235, A0A371NWY3)
  iminosuccinate + dihydroxyacetone phosphate = quinolinate + phosphate + 2 H2O + H(+) [RHEA:25888]

Sub-pathway: nicotinate D-ribonucleotide from quinolinate
Step 1 of 1: nicotinate-nucleotide diphosphorylase (carboxylating) (EC 2.4.2.19). Genes: DY023_03245 (A0A371NWZ3)
  nicotinate beta-D-ribonucleotide + CO2 + diphosphate = quinolinate + 5-phospho-alpha-D-ribose 1-diphosphate + 2 H(+) [RHEA:12733]

Sub-pathway: deamido-NAD(+) from nicotinate D-ribonucleotide
Step 1 of 1: nicotinate-nucleotide adenylyltransferase (EC 2.7.7.18). Genes: nadD (DY023_13870, A0A371NQS7)
  nicotinate beta-D-ribonucleotide + ATP + H(+) = deamido-NAD(+) + diphosphate [RHEA:22860]

Sub-pathway: NAD(+) from deamido-NAD(+) (ammonia route)
Step 1 of 1: NAD(+) synthase (EC 6.3.1.5). Genes: nadE (DY023_11925, A0A371NS20)
  deamido-NAD(+) + NH4(+) + ATP = AMP + diphosphate + NAD(+) + H(+) [RHEA:21188]
